A KEGG organism pathway
Organism: Sceloporus undulatus (fence lizard) (Eukaryotes > Animals > Reptiles > Squamata)
Genes are placed on KEGG's reference pathway by orthology. The organism may not use every step.

## Reactions
beta-Carotene => Retinal. beta-Carotene + Oxygen <=> 2 Retinal (R00032, EC 1.13.11.63). Catalysed by beta-carotene 15,15'-dioxygenase: BCO1 (121914241).
Retinal => Retinoate. Retinal + NAD+ + H2O <=> Retinoate + NADH + H+ (R02123, EC 1.2.1.36). Catalysed by retinal dehydrogenase: ALDH1A1 (121922062), ALDH1A2 (121932608), ALDH1A3 (121935429).
Retinoate => all-trans-Retinoyl-beta-glucuronide. Retinoate + UDP-glucuronate <=> all-trans-Retinoyl-beta-glucuronide + UDP (R02902, EC 2.4.1.17). Catalysed by glucuronosyltransferase: 121921380, 121921383, 121921388, 121935791.
Retinoate => all-trans-18-Hydroxyretinoic acid. Retinoate + [Reduced NADPH---hemoprotein reductase] + Oxygen <=> all-trans-18-Hydroxyretinoic acid + [Oxidized NADPH---hemoprotein reductase] + H2O (R08390, EC 1.14.14.1, 1.14.14.-). Catalysed by cytochrome P450 family 26 subfamily A: 121926139; cytochrome P450 family 26 subfamily B: 121931946; cytochrome P450 family 26 subfamily C: 121924686; cytochrome P450 family 2 subfamily C8: 121921666.
Retinoate => all-trans-4-Hydroxyretinoic acid. Retinoate + [Reduced NADPH---hemoprotein reductase] + Oxygen <=> all-trans-4-Hydroxyretinoic acid + [Oxidized NADPH---hemoprotein reductase] + H2O (R08392, EC 1.14.14.1, 1.14.14.-). Catalysed by cytochrome P450 family 26 subfamily A: 121926139; cytochrome P450 family 26 subfamily B: 121931946; cytochrome P450 family 26 subfamily C: 121924686; cytochrome P450 family 2 subfamily C8: 121921666.
Retinal => Retinoate. Retinal + Oxygen + H2O <=> Retinoate + Hydrogen peroxide (R02125, EC 1.2.3.1). Catalysed by aldehyde oxidase: AOX1 (121919022).
11-cis-Retinal <=> 11-cis-Retinol. 11-cis-Retinol + NAD+ <=> 11-cis-Retinal + NADH + H+ (R03048, EC 1.1.1.315, 1.1.1.-). Catalysed by 11-cis-retinol dehydrogenase / 3alpha-hydroxysteroid dehydrogenase: RDH5 (121921108); retinol dehydrogenase 10: RDH10 (121927551), 121929302.
11-cis-Retinol => 11-cis-Retinyl palmitate. Palmitoyl-CoA + 11-cis-Retinol <=> CoA + 11-cis-Retinyl palmitate (R08381, EC 2.3.1.76). Catalysed by diacylglycerol O-acyltransferase 1: DGAT1 (121929186).
11-cis-Retinol => 11-cis-Retinyl palmitate. Palmitoylphosphatidylcholine + 11-cis-Retinol <=> 11-cis-Retinyl palmitate + 2-Acyl-sn-glycero-3-phosphocholine (R08389, EC 2.3.1.135). Catalysed by phosphatidylcholine-retinol O-acyltransferase: LRAT (121931889).
11-cis-Retinal <=> 11-cis-Retinol. 11-cis-Retinol + NADP+ <=> 11-cis-Retinal + NADPH + H+ (R08380, EC 1.1.1.-). Catalysed by retinol dehydrogenase 10: RDH10, 121929302.
9-cis-Retinol <=> 9-cis-Retinal. 9-cis-Retinol + NAD+ <=> 9-cis-Retinal + NADH + H+ (R08382, EC 1.1.1.315). Catalysed by 11-cis-retinol dehydrogenase / 3alpha-hydroxysteroid dehydrogenase: RDH5.
9-cis-Retinal => 9-cis-Retinoic acid. 9-cis-Retinal + Oxygen + H2O <=> 9-cis-Retinoic acid + Hydrogen peroxide (R08384, EC 1.2.3.1). Catalysed by aldehyde oxidase: AOX1.
9-cis-Retinal => 9-cis-Retinoic acid. 9-cis-Retinal + NAD+ + H2O <=> 9-cis-Retinoic acid + NADH + H+ (R08385, EC 1.2.1.36). Catalysed by retinal dehydrogenase: ALDH1A1, ALDH1A2, ALDH1A3.
9-cis-Retinol <=> 9-cis-Retinal. 9-cis-Retinol + NADP+ <=> 9-cis-Retinal + NADPH + H+ (R08383, EC 1.1.1.-). Catalysed by dehydrogenase/reductase SDR family member 4: 121935471; retinol dehydrogenase 12: 121920823.
Retinol <=> Retinal. Retinol + NAD+ <=> Retinal + NADH + H+ (R02124, EC 1.1.1.1, 1.1.1.105). Catalysed by S-(hydroxymethyl)glutathione dehydrogenase / alcohol dehydrogenase: 121931723; retinol dehydrogenase / 3alpha-hydroxysteroid dehydrogenase: DHRS9 (121921704); retinol dehydrogenase 16: 121921047; 17beta-estradiol 17-dehydrogenase / all-trans-retinol dehydrogenase (NAD+) / 3alpha(17beta)-hydroxysteroid dehydrogenase (NAD+): 121923187; alcohol dehydrogenase 1/7: 121917915, 121932235, 121932236, 121932237, 121932238, 121932242, 121932243, 121932244, 121932291, 121932292, 121932293; dehydrogenase/reductase SDR family member 7C: DHRS7C (121923684).
Retinol => Retinyl ester. Acyl-CoA + Retinol <=> CoA + Retinyl ester (R02366, EC 2.3.1.76). Catalysed by diacylglycerol O-acyltransferase 1: DGAT1.
Retinyl ester => Retinol. Retinyl palmitate + H2O <=> Retinol + Hexadecanoic acid (R02368, EC 3.1.1.-). Catalysed by patatin-like phospholipase domain-containing protein 4: PNPLA4 (121926522).
Retinol <=> Retinyl palmitate. Palmitoyl-CoA + Retinol <=> CoA + Retinyl palmitate (R02367, EC 2.3.1.76). Catalysed by diacylglycerol O-acyltransferase 1: DGAT1.
Retinol => all-trans-13,14-Dihydroretinol. all-trans-13,14-Dihydroretinol + Acceptor <=> Retinol + Reduced acceptor (R07163, EC 1.3.99.23). Catalysed by all-trans-retinol 13,14-reductase: 121932397, RETSAT (121932655), 121935170.
Retinol <=> Retinal. Retinol + NADP+ <=> Retinal + NADPH + H+ (R08379, EC 1.1.1.300, 1.1.1.-). Catalysed by short-chain dehydrogenase/reductase 3: DHRS3 (121936546); dehydrogenase/reductase SDR family member 4: 121935471; retinol dehydrogenase 8: 121935563; retinol dehydrogenase 10: RDH10, 121929302; retinol dehydrogenase 12: 121920823.
Retinol => Retinyl ester. Phosphatidylcholine + Retinol <=> 2-Acyl-sn-glycero-3-phosphocholine + Retinyl ester (R08387, EC 2.3.1.135). Catalysed by phosphatidylcholine-retinol O-acyltransferase: LRAT.
Retinyl ester => 11-cis-Retinol. Retinyl ester + H2O <=> 11-cis-Retinol + Fatty acid (R08388, EC 3.1.1.64). Catalysed by retinoid isomerohydrolase / lutein isomerase: RPE65 (121928995).
Retinol => all-trans-3,4-Didehydroretinol. Retinol + 2 Reduced adrenal ferredoxin + 2 H+ + Oxygen <=> all-trans-3,4-Didehydroretinol + 2 Oxidized adrenal ferredoxin + 2 H2O (R11952, EC 1.14.19.53). Catalysed by all-trans-retinol 3,4-desaturase: 121919156.

This pathway is Retinol metabolism - Sceloporus undulatus (fence lizard).
KEGG pathway sund00830
Class: Metabolism > Metabolism of cofactors and vitamins
